Organism: Janthinobacterium tructae. Proteins placed by automatic annotation (unreviewed entries).

Other members. Genes: FJQ89_23210 (A0A4Y6RKB2)

Pathway: 3-chlorocatechol degradation (aromatic compound metabolism) in Janthinobacterium tructae.
